One subsystem of Path2Models BMID000000142642, a genome-scale metabolic model of Methylocystis sp. (strain SC2): 3 reactions and 3 genes.
The model assigns no subsystems; reactions are grouped by the KEGG pathway of their KEGG reaction, so a group may be only a fragment of its pathway. Arrows are two-way because the pipeline did not curate directions.

1. D-alanine:D-alanine ligase (ADP-forming), EC 6.3.2.4
   H(+) + D-alanyl-D-alanine + ADP + phosphate ⇌ 2 D-alanine zwitterion + ATP  (intracellular)
   Genes: BN69_0672

2. D-Alanine:2-oxoglutarate aminotransferase, EC 2.6.1.21
   pyruvate + D-glutamate ⇌ D-alanine zwitterion + 2-oxoglutarate  (intracellular)
   Genes: BN69_0458

3. alanine racemase, EC 5.1.1.1
   D-alanine zwitterion ⇌ L-alanine zwitterion  (intracellular)
   Genes: BN69_0873

Subsystem: D-Alanine metabolism